A KEGG organism pathway
Organism: Marmota marmota marmota (Alpine marmot) (Eukaryotes > Animals > Mammals > Rodents)
Projected from a reference pathway through KEGG orthologs, so not all of it need apply to this organism.

Genes
- Dag1 (107143480): dystroglycan 1 [K06265]
- Tfrc (107143201): transferrin receptor protein 1 isoform X2 [K06503]
- Lamp1 (107140882): lysosome-associated membrane glycoprotein 1 [K06528]
- Lamp2 (107152989): lysosome-associated membrane glycoprotein 2 isoform X1 [K06528]
- 107157349: CD209 antigen-like protein C [K06563]
- 107157351: CD209 antigen-like protein E isoform X4 [K06563]
- 107157478: CD209 antigen-like protein E isoform X2 [K06563]
- 107157559: CD209 antigen-like protein E isoform X1 [K06563]
- 107157561: CD209 antigen-like protein C isoform X2 [K06563]
- Nrp2 (107138632): neuropilin-2 isoform X2 [K06819]
- Myh9 (107139898): myosin-9 isoform X3 [K10352]
- Myh11 (107146526): LOW QUALITY PROTEIN: myosin-11 [K10352]
- Myh14 (107151220): myosin-14 isoform X7 [K10352]
- Myh10 (107158034): myosin-10 isoform X1 [K10352]
- Pcdh7 (107139171): protocadherin delta 1 [K16498]
- Pcdh20 (107142742): protocadherin delta 1 [K16498]
- Pcdh9 (107142743): protocadherin delta 1 [K16498]
- Pcdh1 (107153286): protocadherin delta 1 [K16498]
- Pcdh11x (107159553): protocadherin delta 1 [K16498]

Name of this pathway: Virion - Lassa virus and SFTS virus - Marmota marmota marmota (Alpine marmot)
KEGG pathway mmma03273
Class: Genetic Information Processing > Information processing in viruses
